Organism: Puniceibacterium antarcticum. Proteins placed by automatic annotation (unreviewed entries).

Member: ferredoxin:protochlorophyllide reductase (ATP-dependent) (EC 1.3.7.7). Genes: bchN (P775_06090, A0A2G8RHQ2), bchB (P775_06085, A0A2G8RHZ4), chlL (P775_06075, A0A2G8RI83)
  chlorophyllide a + oxidized 2[4Fe-4S]-[ferredoxin] + 2 ADP + 2 phosphate = protochlorophyllide a + reduced 2[4Fe-4S]-[ferredoxin] + 2 ATP + 2 H2O [RHEA:28202]
Member: magnesium-protoporphyrin IX monomethyl ester (oxidative) cyclase (EC 1.14.13.81). Genes: acsF (P775_06040, A0A2G8RHP1)
  Mg-protoporphyrin IX 13-monomethyl ester + 3 NADPH + 3 O2 + 2 H(+) = 3,8-divinyl protochlorophyllide a + 3 NADP(+) + 5 H2O [RHEA:33235]

Pathway: bacteriochlorophyll biosynthesis (light-independent) (porphyrin-containing compound metabolism) in Puniceibacterium antarcticum.
